Glycerolipid metabolism in Homo sapiens (part 1 of 2)
Subsystem of ecHepG2 (ecModels, ecHepG2), a genome-scale metabolic model of Homo sapiens. It holds 304 reactions and 40 genes.

1. (arm) (arm_HMR_0458)
   glycerol + NADP+ → pmet_HMR_0458  (mitochondria)
   Genes: AKR1B1 or AKR1A1 or ADH6 or ADH5 or AKR1B10 or ADH4

2. (No1) (HMR_0458No1)
   1.9425e-06 prot_P15121 [extracellular] + pmet_HMR_0458 [mitochondria] → glyceraldehyde [mitochondria] + H+ [mitochondria] + NADPH [mitochondria]
   Genes: AKR1B1

3. (arm) (arm_HMR_0459)
   glyceraldehyde + H2O + NAD+ → pmet_HMR_0459  (mitochondria)
   Genes: ALDH3A2 or ALDH2 or ALDH1B1 or ALDH9A1 or ALDH7A1

4. (No1) (HMR_0459No1)
   7.9365e-05 prot_P51648 [extracellular] + pmet_HMR_0459 [mitochondria] → glycerate [mitochondria] + H+ [mitochondria] + NADH [mitochondria]
   Genes: ALDH3A2

5. (No2) (HMR_0459No2)
   7.9365e-05 prot_P05091 [extracellular] + pmet_HMR_0459 [mitochondria] → glycerate [mitochondria] + H+ [mitochondria] + NADH [mitochondria]
   Genes: ALDH2

6. (No3) (HMR_0459No3)
   7.9365e-05 prot_P30837 [extracellular] + pmet_HMR_0459 [mitochondria] → glycerate [mitochondria] + H+ [mitochondria] + NADH [mitochondria]
   Genes: ALDH1B1

7. (No4) (HMR_0459No4)
   7.9365e-05 prot_P49189 [extracellular] + pmet_HMR_0459 [mitochondria] → glycerate [mitochondria] + H+ [mitochondria] + NADH [mitochondria]
   Genes: ALDH9A1

8. (No5) (HMR_0459No5)
   7.9365e-05 prot_P49419 [extracellular] + pmet_HMR_0459 [mitochondria] → glycerate [mitochondria] + H+ [mitochondria] + NADH [mitochondria]
   Genes: ALDH7A1

9. (No2) (HMR_0458No2)
   0.0098155 prot_P14550 [extracellular] + pmet_HMR_0458 [mitochondria] → glyceraldehyde [mitochondria] + H+ [mitochondria] + NADPH [mitochondria]
   Genes: AKR1A1

10. (No3) (HMR_0458No3)
   9.812e-07 prot_P28332 [extracellular] + pmet_HMR_0458 [mitochondria] → glyceraldehyde [mitochondria] + H+ [mitochondria] + NADPH [mitochondria]
   Genes: ADH6

11. (No4) (HMR_0458No4)
   9.812e-07 prot_P11766 [extracellular] + pmet_HMR_0458 [mitochondria] → glyceraldehyde [mitochondria] + H+ [mitochondria] + NADPH [mitochondria]
   Genes: ADH5

12. (No5) (HMR_0458No5)
   1.1067e-06 prot_O60218 [extracellular] + pmet_HMR_0458 [mitochondria] → glyceraldehyde [mitochondria] + H+ [mitochondria] + NADPH [mitochondria]
   Genes: AKR1B10

13. (No6) (HMR_0458No6)
   9.812e-07 prot_P08319 [extracellular] + pmet_HMR_0458 [mitochondria] → glyceraldehyde [mitochondria] + H+ [mitochondria] + NADPH [mitochondria]
   Genes: ADH4

14. (arm) (arm_HMR_0486)
   lauroyl-CoA + sn-glycerol-3-phosphate → pmet_HMR_0486  (cytosol)
   Genes: GPAM or GPAT3 or GPAT4

15. (No1) (HMR_0486No1)
   pmet_HMR_0486 [cytosol] + 0.0030259 prot_Q9HCL2 [extracellular] → 1-acylglycerol-3P-laur [cytosol] + CoA [cytosol]
   Genes: GPAM

16. (No2) (HMR_0486No2)
   pmet_HMR_0486 [cytosol] + 0.0030259 prot_Q53EU6 [extracellular] → 1-acylglycerol-3P-laur [cytosol] + CoA [cytosol]
   Genes: GPAT3

17. (No3) (HMR_0486No3)
   pmet_HMR_0486 [cytosol] + 0.0030259 prot_Q86UL3 [extracellular] → 1-acylglycerol-3P-laur [cytosol] + CoA [cytosol]
   Genes: GPAT4

18. (arm) (arm_HMR_0487)
   sn-glycerol-3-phosphate + tridecanoyl-CoA → pmet_HMR_0487  (cytosol)
   Genes: GPAM or GPAT3 or GPAT4

19. (No1) (HMR_0487No1)
   0.0030259 prot_Q9HCL2 [extracellular] + pmet_HMR_0487 [cytosol] → 1-acylglycerol-3P-tridec [cytosol] + CoA [cytosol]
   Genes: GPAM

20. (No2) (HMR_0487No2)
   0.0030259 prot_Q53EU6 [extracellular] + pmet_HMR_0487 [cytosol] → 1-acylglycerol-3P-tridec [cytosol] + CoA [cytosol]
   Genes: GPAT3

21. (No3) (HMR_0487No3)
   0.0030259 prot_Q86UL3 [extracellular] + pmet_HMR_0487 [cytosol] → 1-acylglycerol-3P-tridec [cytosol] + CoA [cytosol]
   Genes: GPAT4

22. (arm) (arm_HMR_0488)
   myristoyl-CoA + sn-glycerol-3-phosphate → pmet_HMR_0488  (cytosol)
   Genes: GPAM or GPAT3 or GPAT4

23. (No1) (HMR_0488No1)
   0.0030259 prot_Q9HCL2 [extracellular] + pmet_HMR_0488 [cytosol] → 1-acylglycerol-3P-myrist [cytosol] + CoA [cytosol]
   Genes: GPAM

24. (No2) (HMR_0488No2)
   0.0030259 prot_Q53EU6 [extracellular] + pmet_HMR_0488 [cytosol] → 1-acylglycerol-3P-myrist [cytosol] + CoA [cytosol]
   Genes: GPAT3

25. (No3) (HMR_0488No3)
   0.0030259 prot_Q86UL3 [extracellular] + pmet_HMR_0488 [cytosol] → 1-acylglycerol-3P-myrist [cytosol] + CoA [cytosol]
   Genes: GPAT4

26. (arm) (arm_HMR_0489)
   (9E)-tetradecenoyl-CoA + sn-glycerol-3-phosphate → pmet_HMR_0489  (cytosol)
   Genes: GPAM or GPAT3 or GPAT4

27. (No1) (HMR_0489No1)
   0.0030259 prot_Q9HCL2 [extracellular] + pmet_HMR_0489 [cytosol] → 1-acylglycerol-3P-9-tetrade [cytosol] + CoA [cytosol]
   Genes: GPAM

28. (No2) (HMR_0489No2)
   0.0030259 prot_Q53EU6 [extracellular] + pmet_HMR_0489 [cytosol] → 1-acylglycerol-3P-9-tetrade [cytosol] + CoA [cytosol]
   Genes: GPAT3

29. (No3) (HMR_0489No3)
   0.0030259 prot_Q86UL3 [extracellular] + pmet_HMR_0489 [cytosol] → 1-acylglycerol-3P-9-tetrade [cytosol] + CoA [cytosol]
   Genes: GPAT4

30. (arm) (arm_HMR_0490)
   (7Z)-tetradecenoyl-CoA + sn-glycerol-3-phosphate → pmet_HMR_0490  (cytosol)
   Genes: GPAM or GPAT3 or GPAT4

31. (No1) (HMR_0490No1)
   0.0030259 prot_Q9HCL2 [extracellular] + pmet_HMR_0490 [cytosol] → 1-acylglycerol-3P-7-tetrade [cytosol] + CoA [cytosol]
   Genes: GPAM

32. (No2) (HMR_0490No2)
   0.0030259 prot_Q53EU6 [extracellular] + pmet_HMR_0490 [cytosol] → 1-acylglycerol-3P-7-tetrade [cytosol] + CoA [cytosol]
   Genes: GPAT3

33. (No3) (HMR_0490No3)
   0.0030259 prot_Q86UL3 [extracellular] + pmet_HMR_0490 [cytosol] → 1-acylglycerol-3P-7-tetrade [cytosol] + CoA [cytosol]
   Genes: GPAT4

34. (arm) (arm_HMR_0491)
   5-tetradecenoyl-CoA + sn-glycerol-3-phosphate → pmet_HMR_0491  (cytosol)
   Genes: GPAM or GPAT3 or GPAT4

35. (No1) (HMR_0491No1)
   0.0030259 prot_Q9HCL2 [extracellular] + pmet_HMR_0491 [cytosol] → 1-acylglycerol-3P-5-tetrade [cytosol] + CoA [cytosol]
   Genes: GPAM

36. (No2) (HMR_0491No2)
   0.0030259 prot_Q53EU6 [extracellular] + pmet_HMR_0491 [cytosol] → 1-acylglycerol-3P-5-tetrade [cytosol] + CoA [cytosol]
   Genes: GPAT3

37. (No3) (HMR_0491No3)
   0.0030259 prot_Q86UL3 [extracellular] + pmet_HMR_0491 [cytosol] → 1-acylglycerol-3P-5-tetrade [cytosol] + CoA [cytosol]
   Genes: GPAT4

38. (arm) (arm_HMR_0492)
   pentadecanoyl-CoA + sn-glycerol-3-phosphate → pmet_HMR_0492  (cytosol)
   Genes: GPAM or GPAT3 or GPAT4

39. (No1) (HMR_0492No1)
   0.0030259 prot_Q9HCL2 [extracellular] + pmet_HMR_0492 [cytosol] → 1-acylglycerol-3P-pentade [cytosol] + CoA [cytosol]
   Genes: GPAM

40. (No2) (HMR_0492No2)
   0.0030259 prot_Q53EU6 [extracellular] + pmet_HMR_0492 [cytosol] → 1-acylglycerol-3P-pentade [cytosol] + CoA [cytosol]
   Genes: GPAT3

41. (No3) (HMR_0492No3)
   0.0030259 prot_Q86UL3 [extracellular] + pmet_HMR_0492 [cytosol] → 1-acylglycerol-3P-pentade [cytosol] + CoA [cytosol]
   Genes: GPAT4

42. (arm) (arm_HMR_0493)
   palmitoyl-CoA + sn-glycerol-3-phosphate → pmet_HMR_0493  (cytosol)
   Genes: GPAM or GPAT3 or GPAT4

43. (No1) (HMR_0493No1)
   0.0030259 prot_Q9HCL2 [extracellular] + pmet_HMR_0493 [cytosol] → 1-acylglycerol-3P-palm [cytosol] + CoA [cytosol]
   Genes: GPAM

44. (No2) (HMR_0493No2)
   0.0030259 prot_Q53EU6 [extracellular] + pmet_HMR_0493 [cytosol] → 1-acylglycerol-3P-palm [cytosol] + CoA [cytosol]
   Genes: GPAT3

45. (No3) (HMR_0493No3)
   0.0030259 prot_Q86UL3 [extracellular] + pmet_HMR_0493 [cytosol] → 1-acylglycerol-3P-palm [cytosol] + CoA [cytosol]
   Genes: GPAT4

46. (arm) (arm_HMR_0494)
   palmitoleoyl-CoA + sn-glycerol-3-phosphate → pmet_HMR_0494  (cytosol)
   Genes: GPAM or GPAT3 or GPAT4

47. (No1) (HMR_0494No1)
   0.0030259 prot_Q9HCL2 [extracellular] + pmet_HMR_0494 [cytosol] → 1-acylglycerol-3P-palmn [cytosol] + CoA [cytosol]
   Genes: GPAM

48. (No2) (HMR_0494No2)
   0.0030259 prot_Q53EU6 [extracellular] + pmet_HMR_0494 [cytosol] → 1-acylglycerol-3P-palmn [cytosol] + CoA [cytosol]
   Genes: GPAT3

49. (No3) (HMR_0494No3)
   0.0030259 prot_Q86UL3 [extracellular] + pmet_HMR_0494 [cytosol] → 1-acylglycerol-3P-palmn [cytosol] + CoA [cytosol]
   Genes: GPAT4

50. (arm) (arm_HMR_0495)
   7-hexadecenoyl-CoA + sn-glycerol-3-phosphate → pmet_HMR_0495  (cytosol)
   Genes: GPAM or GPAT3 or GPAT4

51. (No1) (HMR_0495No1)
   0.0030259 prot_Q9HCL2 [extracellular] + pmet_HMR_0495 [cytosol] → 1-acylglycerol-3P-7-hexade [cytosol] + CoA [cytosol]
   Genes: GPAM

52. (No2) (HMR_0495No2)
   0.0030259 prot_Q53EU6 [extracellular] + pmet_HMR_0495 [cytosol] → 1-acylglycerol-3P-7-hexade [cytosol] + CoA [cytosol]
   Genes: GPAT3

53. (No3) (HMR_0495No3)
   0.0030259 prot_Q86UL3 [extracellular] + pmet_HMR_0495 [cytosol] → 1-acylglycerol-3P-7-hexade [cytosol] + CoA [cytosol]
   Genes: GPAT4

54. (arm) (arm_HMR_0496)
   heptadecanoyl-CoA + sn-glycerol-3-phosphate → pmet_HMR_0496  (cytosol)
   Genes: GPAM or GPAT3 or GPAT4

55. (No1) (HMR_0496No1)
   0.0030259 prot_Q9HCL2 [extracellular] + pmet_HMR_0496 [cytosol] → 1-acylglycerol-3P-heptade [cytosol] + CoA [cytosol]
   Genes: GPAM

56. (No2) (HMR_0496No2)
   0.0030259 prot_Q53EU6 [extracellular] + pmet_HMR_0496 [cytosol] → 1-acylglycerol-3P-heptade [cytosol] + CoA [cytosol]
   Genes: GPAT3

57. (No3) (HMR_0496No3)
   0.0030259 prot_Q86UL3 [extracellular] + pmet_HMR_0496 [cytosol] → 1-acylglycerol-3P-heptade [cytosol] + CoA [cytosol]
   Genes: GPAT4

58. (arm) (arm_HMR_0497)
   (10Z)-heptadecenoyl-CoA + sn-glycerol-3-phosphate → pmet_HMR_0497  (cytosol)
   Genes: GPAM or GPAT3 or GPAT4

59. (No1) (HMR_0497No1)
   0.0030259 prot_Q9HCL2 [extracellular] + pmet_HMR_0497 [cytosol] → 1-acylglycerol-3P-10-heptade [cytosol] + CoA [cytosol]
   Genes: GPAM

60. (No2) (HMR_0497No2)
   0.0030259 prot_Q53EU6 [extracellular] + pmet_HMR_0497 [cytosol] → 1-acylglycerol-3P-10-heptade [cytosol] + CoA [cytosol]
   Genes: GPAT3

61. (No3) (HMR_0497No3)
   0.0030259 prot_Q86UL3 [extracellular] + pmet_HMR_0497 [cytosol] → 1-acylglycerol-3P-10-heptade [cytosol] + CoA [cytosol]
   Genes: GPAT4

62. (arm) (arm_HMR_0498)
   9-heptadecenoyl-CoA + sn-glycerol-3-phosphate → pmet_HMR_0498  (cytosol)
   Genes: GPAM or GPAT3 or GPAT4

63. (No1) (HMR_0498No1)
   0.0030259 prot_Q9HCL2 [extracellular] + pmet_HMR_0498 [cytosol] → 1-acylglycerol-3P-9-heptade [cytosol] + CoA [cytosol]
   Genes: GPAM

64. (No2) (HMR_0498No2)
   0.0030259 prot_Q53EU6 [extracellular] + pmet_HMR_0498 [cytosol] → 1-acylglycerol-3P-9-heptade [cytosol] + CoA [cytosol]
   Genes: GPAT3

65. (No3) (HMR_0498No3)
   0.0030259 prot_Q86UL3 [extracellular] + pmet_HMR_0498 [cytosol] → 1-acylglycerol-3P-9-heptade [cytosol] + CoA [cytosol]
   Genes: GPAT4

66. (arm) (arm_HMR_0499)
   sn-glycerol-3-phosphate + stearoyl-CoA → pmet_HMR_0499  (cytosol)
   Genes: GPAM or GPAT3 or GPAT4

67. (No1) (HMR_0499No1)
   0.0030259 prot_Q9HCL2 [extracellular] + pmet_HMR_0499 [cytosol] → 1-acylglycerol-3P-stea [cytosol] + CoA [cytosol]
   Genes: GPAM

68. (No2) (HMR_0499No2)
   0.0030259 prot_Q53EU6 [extracellular] + pmet_HMR_0499 [cytosol] → 1-acylglycerol-3P-stea [cytosol] + CoA [cytosol]
   Genes: GPAT3

69. (No3) (HMR_0499No3)
   0.0030259 prot_Q86UL3 [extracellular] + pmet_HMR_0499 [cytosol] → 1-acylglycerol-3P-stea [cytosol] + CoA [cytosol]
   Genes: GPAT4

70. (arm) (arm_HMR_0500)
   (13Z)-octadecenoyl-CoA + sn-glycerol-3-phosphate → pmet_HMR_0500  (cytosol)
   Genes: GPAM or GPAT3 or GPAT4

71. (No1) (HMR_0500No1)
   0.0030259 prot_Q9HCL2 [extracellular] + pmet_HMR_0500 [cytosol] → 1-acylglycerol-3P-13-octade [cytosol] + CoA [cytosol]
   Genes: GPAM

72. (No2) (HMR_0500No2)
   0.0030259 prot_Q53EU6 [extracellular] + pmet_HMR_0500 [cytosol] → 1-acylglycerol-3P-13-octade [cytosol] + CoA [cytosol]
   Genes: GPAT3

73. (No3) (HMR_0500No3)
   0.0030259 prot_Q86UL3 [extracellular] + pmet_HMR_0500 [cytosol] → 1-acylglycerol-3P-13-octade [cytosol] + CoA [cytosol]
   Genes: GPAT4

74. (arm) (arm_HMR_0501)
   cis-vaccenoyl-CoA + sn-glycerol-3-phosphate → pmet_HMR_0501  (cytosol)
   Genes: GPAM or GPAT3 or GPAT4

75. (No1) (HMR_0501No1)
   0.0030259 prot_Q9HCL2 [extracellular] + pmet_HMR_0501 [cytosol] → 1-acylglycerol-3P-cis-vac [cytosol] + CoA [cytosol]
   Genes: GPAM

76. (No2) (HMR_0501No2)
   0.0030259 prot_Q53EU6 [extracellular] + pmet_HMR_0501 [cytosol] → 1-acylglycerol-3P-cis-vac [cytosol] + CoA [cytosol]
   Genes: GPAT3

77. (No3) (HMR_0501No3)
   0.0030259 prot_Q86UL3 [extracellular] + pmet_HMR_0501 [cytosol] → 1-acylglycerol-3P-cis-vac [cytosol] + CoA [cytosol]
   Genes: GPAT4

78. (arm) (arm_HMR_0502)
   oleoyl-CoA + sn-glycerol-3-phosphate → pmet_HMR_0502  (cytosol)
   Genes: GPAM or GPAT3 or GPAT4

79. (No1) (HMR_0502No1)
   0.0030259 prot_Q9HCL2 [extracellular] + pmet_HMR_0502 [cytosol] → 1-acylglycerol-3P-ol [cytosol] + CoA [cytosol]
   Genes: GPAM

80. (No2) (HMR_0502No2)
   0.0030259 prot_Q53EU6 [extracellular] + pmet_HMR_0502 [cytosol] → 1-acylglycerol-3P-ol [cytosol] + CoA [cytosol]
   Genes: GPAT3

81. (No3) (HMR_0502No3)
   0.0030259 prot_Q86UL3 [extracellular] + pmet_HMR_0502 [cytosol] → 1-acylglycerol-3P-ol [cytosol] + CoA [cytosol]
   Genes: GPAT4

82. (arm) (arm_HMR_0503)
   (9E)-octadecenoyl-CoA + sn-glycerol-3-phosphate → pmet_HMR_0503  (cytosol)
   Genes: GPAM or GPAT3 or GPAT4

83. (No1) (HMR_0503No1)
   0.0030259 prot_Q9HCL2 [extracellular] + pmet_HMR_0503 [cytosol] → 1-acylglycerol-3P-9-octade [cytosol] + CoA [cytosol]
   Genes: GPAM

84. (No2) (HMR_0503No2)
   0.0030259 prot_Q53EU6 [extracellular] + pmet_HMR_0503 [cytosol] → 1-acylglycerol-3P-9-octade [cytosol] + CoA [cytosol]
   Genes: GPAT3

85. (No3) (HMR_0503No3)
   0.0030259 prot_Q86UL3 [extracellular] + pmet_HMR_0503 [cytosol] → 1-acylglycerol-3P-9-octade [cytosol] + CoA [cytosol]
   Genes: GPAT4

86. (arm) (arm_HMR_0504)
   (7Z)-octadecenoyl-CoA + sn-glycerol-3-phosphate → pmet_HMR_0504  (cytosol)
   Genes: GPAM or GPAT3 or GPAT4

87. (No1) (HMR_0504No1)
   0.0030259 prot_Q9HCL2 [extracellular] + pmet_HMR_0504 [cytosol] → 1-acylglycerol-3P-7-octade [cytosol] + CoA [cytosol]
   Genes: GPAM

88. (No2) (HMR_0504No2)
   0.0030259 prot_Q53EU6 [extracellular] + pmet_HMR_0504 [cytosol] → 1-acylglycerol-3P-7-octade [cytosol] + CoA [cytosol]
   Genes: GPAT3

89. (No3) (HMR_0504No3)
   0.0030259 prot_Q86UL3 [extracellular] + pmet_HMR_0504 [cytosol] → 1-acylglycerol-3P-7-octade [cytosol] + CoA [cytosol]
   Genes: GPAT4

90. (arm) (arm_HMR_0505)
   (6Z,9Z)-octadecadienoyl-CoA + sn-glycerol-3-phosphate → pmet_HMR_0505  (cytosol)
   Genes: GPAM or GPAT3 or GPAT4

91. (No1) (HMR_0505No1)
   0.0030259 prot_Q9HCL2 [extracellular] + pmet_HMR_0505 [cytosol] → 1-acylglycerol-3P-6,9-octa [cytosol] + CoA [cytosol]
   Genes: GPAM

92. (No2) (HMR_0505No2)
   0.0030259 prot_Q53EU6 [extracellular] + pmet_HMR_0505 [cytosol] → 1-acylglycerol-3P-6,9-octa [cytosol] + CoA [cytosol]
   Genes: GPAT3

93. (No3) (HMR_0505No3)
   0.0030259 prot_Q86UL3 [extracellular] + pmet_HMR_0505 [cytosol] → 1-acylglycerol-3P-6,9-octa [cytosol] + CoA [cytosol]
   Genes: GPAT4

94. (arm) (arm_HMR_0506)
   nonadecanoyl-CoA + sn-glycerol-3-phosphate → pmet_HMR_0506  (cytosol)
   Genes: GPAM or GPAT3 or GPAT4

95. (No1) (HMR_0506No1)
   0.0030259 prot_Q9HCL2 [extracellular] + pmet_HMR_0506 [cytosol] → 1-acylglycerol-3P-nanode [cytosol] + CoA [cytosol]
   Genes: GPAM

96. (No2) (HMR_0506No2)
   0.0030259 prot_Q53EU6 [extracellular] + pmet_HMR_0506 [cytosol] → 1-acylglycerol-3P-nanode [cytosol] + CoA [cytosol]
   Genes: GPAT3

97. (No3) (HMR_0506No3)
   0.0030259 prot_Q86UL3 [extracellular] + pmet_HMR_0506 [cytosol] → 1-acylglycerol-3P-nanode [cytosol] + CoA [cytosol]
   Genes: GPAT4

98. (arm) (arm_HMR_0507)
   eicosanoyl-CoA + sn-glycerol-3-phosphate → pmet_HMR_0507  (cytosol)
   Genes: GPAM or GPAT3 or GPAT4

99. (No1) (HMR_0507No1)
   0.0030259 prot_Q9HCL2 [extracellular] + pmet_HMR_0507 [cytosol] → 1-acylglycerol-3P-eico [cytosol] + CoA [cytosol]
   Genes: GPAM

100. (No2) (HMR_0507No2)
   0.0030259 prot_Q53EU6 [extracellular] + pmet_HMR_0507 [cytosol] → 1-acylglycerol-3P-eico [cytosol] + CoA [cytosol]
   Genes: GPAT3

101. (No3) (HMR_0507No3)
   0.0030259 prot_Q86UL3 [extracellular] + pmet_HMR_0507 [cytosol] → 1-acylglycerol-3P-eico [cytosol] + CoA [cytosol]
   Genes: GPAT4

102. (arm) (arm_HMR_0508)
   (13Z)-eicosenoyl-CoA + sn-glycerol-3-phosphate → pmet_HMR_0508  (cytosol)
   Genes: GPAM or GPAT3 or GPAT4

103. (No1) (HMR_0508No1)
   0.0030259 prot_Q9HCL2 [extracellular] + pmet_HMR_0508 [cytosol] → 1-acylglycerol-3P-13-eicose [cytosol] + CoA [cytosol]
   Genes: GPAM

104. (No2) (HMR_0508No2)
   0.0030259 prot_Q53EU6 [extracellular] + pmet_HMR_0508 [cytosol] → 1-acylglycerol-3P-13-eicose [cytosol] + CoA [cytosol]
   Genes: GPAT3

105. (No3) (HMR_0508No3)
   0.0030259 prot_Q86UL3 [extracellular] + pmet_HMR_0508 [cytosol] → 1-acylglycerol-3P-13-eicose [cytosol] + CoA [cytosol]
   Genes: GPAT4

106. (arm) (arm_HMR_0509)
   (11Z)-eicosenoyl-CoA + sn-glycerol-3-phosphate → pmet_HMR_0509  (cytosol)
   Genes: GPAM or GPAT3 or GPAT4

107. (No1) (HMR_0509No1)
   0.0030259 prot_Q9HCL2 [extracellular] + pmet_HMR_0509 [cytosol] → 1-acylglycerol-3P-11-eico [cytosol] + CoA [cytosol]
   Genes: GPAM

108. (No2) (HMR_0509No2)
   0.0030259 prot_Q53EU6 [extracellular] + pmet_HMR_0509 [cytosol] → 1-acylglycerol-3P-11-eico [cytosol] + CoA [cytosol]
   Genes: GPAT3

109. (No3) (HMR_0509No3)
   0.0030259 prot_Q86UL3 [extracellular] + pmet_HMR_0509 [cytosol] → 1-acylglycerol-3P-11-eico [cytosol] + CoA [cytosol]
   Genes: GPAT4

110. (arm) (arm_HMR_0510)
   9-eicosenoyl-CoA + sn-glycerol-3-phosphate → pmet_HMR_0510  (cytosol)
   Genes: GPAM or GPAT3 or GPAT4

111. (No1) (HMR_0510No1)
   0.0030259 prot_Q9HCL2 [extracellular] + pmet_HMR_0510 [cytosol] → 1-acylglycerol-3P-9-eicose [cytosol] + CoA [cytosol]
   Genes: GPAM

112. (No2) (HMR_0510No2)
   0.0030259 prot_Q53EU6 [extracellular] + pmet_HMR_0510 [cytosol] → 1-acylglycerol-3P-9-eicose [cytosol] + CoA [cytosol]
   Genes: GPAT3

113. (No3) (HMR_0510No3)
   0.0030259 prot_Q86UL3 [extracellular] + pmet_HMR_0510 [cytosol] → 1-acylglycerol-3P-9-eicose [cytosol] + CoA [cytosol]
   Genes: GPAT4

114. (arm) (arm_HMR_0511)
   (8Z,11Z)-eicosadienoyl-CoA + sn-glycerol-3-phosphate → pmet_HMR_0511  (cytosol)
   Genes: GPAM or GPAT3 or GPAT4

115. (No1) (HMR_0511No1)
   0.0030259 prot_Q9HCL2 [extracellular] + pmet_HMR_0511 [cytosol] → 1-acylglycerol-3P-8,11-eico [cytosol] + CoA [cytosol]
   Genes: GPAM

116. (No2) (HMR_0511No2)
   0.0030259 prot_Q53EU6 [extracellular] + pmet_HMR_0511 [cytosol] → 1-acylglycerol-3P-8,11-eico [cytosol] + CoA [cytosol]
   Genes: GPAT3

117. (No3) (HMR_0511No3)
   0.0030259 prot_Q86UL3 [extracellular] + pmet_HMR_0511 [cytosol] → 1-acylglycerol-3P-8,11-eico [cytosol] + CoA [cytosol]
   Genes: GPAT4

118. (arm) (arm_HMR_0512)
   (5Z,8Z,11Z)-eicosatrienoyl-CoA + sn-glycerol-3-phosphate → pmet_HMR_0512  (cytosol)
   Genes: GPAM or GPAT3 or GPAT4

119. (No1) (HMR_0512No1)
   0.0030259 prot_Q9HCL2 [extracellular] + pmet_HMR_0512 [cytosol] → 1-acylglycerol-3P-5,8,11-eico [cytosol] + CoA [cytosol]
   Genes: GPAM

120. (No2) (HMR_0512No2)
   0.0030259 prot_Q53EU6 [extracellular] + pmet_HMR_0512 [cytosol] → 1-acylglycerol-3P-5,8,11-eico [cytosol] + CoA [cytosol]
   Genes: GPAT3

121. (No3) (HMR_0512No3)
   0.0030259 prot_Q86UL3 [extracellular] + pmet_HMR_0512 [cytosol] → 1-acylglycerol-3P-5,8,11-eico [cytosol] + CoA [cytosol]
   Genes: GPAT4

122. (arm) (arm_HMR_0513)
   heneicosanoyl-CoA + sn-glycerol-3-phosphate → pmet_HMR_0513  (cytosol)
   Genes: GPAM or GPAT3 or GPAT4

123. (No1) (HMR_0513No1)
   0.0030259 prot_Q9HCL2 [extracellular] + pmet_HMR_0513 [cytosol] → 1-acylglycerol-3P-heneico [cytosol] + CoA [cytosol]
   Genes: GPAM

124. (No2) (HMR_0513No2)
   0.0030259 prot_Q53EU6 [extracellular] + pmet_HMR_0513 [cytosol] → 1-acylglycerol-3P-heneico [cytosol] + CoA [cytosol]
   Genes: GPAT3

125. (No3) (HMR_0513No3)
   0.0030259 prot_Q86UL3 [extracellular] + pmet_HMR_0513 [cytosol] → 1-acylglycerol-3P-heneico [cytosol] + CoA [cytosol]
   Genes: GPAT4

126. (arm) (arm_HMR_0514)
   docosanoyl-CoA + sn-glycerol-3-phosphate → pmet_HMR_0514  (cytosol)
   Genes: GPAM or GPAT3 or GPAT4

127. (No1) (HMR_0514No1)
   0.0030259 prot_Q9HCL2 [extracellular] + pmet_HMR_0514 [cytosol] → 1-acylglycerol-3P-docosa [cytosol] + CoA [cytosol]
   Genes: GPAM

128. (No2) (HMR_0514No2)
   0.0030259 prot_Q53EU6 [extracellular] + pmet_HMR_0514 [cytosol] → 1-acylglycerol-3P-docosa [cytosol] + CoA [cytosol]
   Genes: GPAT3

129. (No3) (HMR_0514No3)
   0.0030259 prot_Q86UL3 [extracellular] + pmet_HMR_0514 [cytosol] → 1-acylglycerol-3P-docosa [cytosol] + CoA [cytosol]
   Genes: GPAT4

130. (arm) (arm_HMR_0515)
   (13Z)-docosenoyl-CoA + sn-glycerol-3-phosphate → pmet_HMR_0515  (cytosol)
   Genes: GPAM or GPAT3 or GPAT4

131. (No1) (HMR_0515No1)
   0.0030259 prot_Q9HCL2 [extracellular] + pmet_HMR_0515 [cytosol] → 1-acylglycerol-3P-13-docose [cytosol] + CoA [cytosol]
   Genes: GPAM

132. (No2) (HMR_0515No2)
   0.0030259 prot_Q53EU6 [extracellular] + pmet_HMR_0515 [cytosol] → 1-acylglycerol-3P-13-docose [cytosol] + CoA [cytosol]
   Genes: GPAT3

133. (No3) (HMR_0515No3)
   0.0030259 prot_Q86UL3 [extracellular] + pmet_HMR_0515 [cytosol] → 1-acylglycerol-3P-13-docose [cytosol] + CoA [cytosol]
   Genes: GPAT4

134. (arm) (arm_HMR_0516)
   (11Z)-docosenoyl-CoA + sn-glycerol-3-phosphate → pmet_HMR_0516  (cytosol)
   Genes: GPAM or GPAT3 or GPAT4

135. (No1) (HMR_0516No1)
   0.0030259 prot_Q9HCL2 [extracellular] + pmet_HMR_0516 [cytosol] → 1-acylglycerol-3P-11-docose [cytosol] + CoA [cytosol]
   Genes: GPAM

136. (No2) (HMR_0516No2)
   0.0030259 prot_Q53EU6 [extracellular] + pmet_HMR_0516 [cytosol] → 1-acylglycerol-3P-11-docose [cytosol] + CoA [cytosol]
   Genes: GPAT3

137. (No3) (HMR_0516No3)
   0.0030259 prot_Q86UL3 [extracellular] + pmet_HMR_0516 [cytosol] → 1-acylglycerol-3P-11-docose [cytosol] + CoA [cytosol]
   Genes: GPAT4

138. (arm) (arm_HMR_0517)
   sn-glycerol-3-phosphate + tricosanoyl-CoA → pmet_HMR_0517  (cytosol)
   Genes: GPAM or GPAT3 or GPAT4

139. (No1) (HMR_0517No1)
   0.0030259 prot_Q9HCL2 [extracellular] + pmet_HMR_0517 [cytosol] → 1-acylglycerol-3P-trico [cytosol] + CoA [cytosol]
   Genes: GPAM

140. (No2) (HMR_0517No2)
   0.0030259 prot_Q53EU6 [extracellular] + pmet_HMR_0517 [cytosol] → 1-acylglycerol-3P-trico [cytosol] + CoA [cytosol]
   Genes: GPAT3

141. (No3) (HMR_0517No3)
   0.0030259 prot_Q86UL3 [extracellular] + pmet_HMR_0517 [cytosol] → 1-acylglycerol-3P-trico [cytosol] + CoA [cytosol]
   Genes: GPAT4

142. (arm) (arm_HMR_0518)
   sn-glycerol-3-phosphate + tetracosanoyl-CoA → pmet_HMR_0518  (cytosol)
   Genes: GPAM or GPAT3 or GPAT4

143. (No1) (HMR_0518No1)
   0.0030259 prot_Q9HCL2 [extracellular] + pmet_HMR_0518 [cytosol] → 1-acylglycerol-3P-tetraco [cytosol] + CoA [cytosol]
   Genes: GPAM

144. (No2) (HMR_0518No2)
   0.0030259 prot_Q53EU6 [extracellular] + pmet_HMR_0518 [cytosol] → 1-acylglycerol-3P-tetraco [cytosol] + CoA [cytosol]
   Genes: GPAT3

145. (No3) (HMR_0518No3)
   0.0030259 prot_Q86UL3 [extracellular] + pmet_HMR_0518 [cytosol] → 1-acylglycerol-3P-tetraco [cytosol] + CoA [cytosol]
   Genes: GPAT4

146. (arm) (arm_HMR_0519)
   (15Z)-tetracosenoyl-CoA + sn-glycerol-3-phosphate → pmet_HMR_0519  (cytosol)
   Genes: GPAM or GPAT3 or GPAT4

147. (No1) (HMR_0519No1)
   0.0030259 prot_Q9HCL2 [extracellular] + pmet_HMR_0519 [cytosol] → 1-acylglycerol-3P-15-tetra [cytosol] + CoA [cytosol]
   Genes: GPAM

148. (No2) (HMR_0519No2)
   0.0030259 prot_Q53EU6 [extracellular] + pmet_HMR_0519 [cytosol] → 1-acylglycerol-3P-15-tetra [cytosol] + CoA [cytosol]
   Genes: GPAT3

149. (No3) (HMR_0519No3)
   0.0030259 prot_Q86UL3 [extracellular] + pmet_HMR_0519 [cytosol] → 1-acylglycerol-3P-15-tetra [cytosol] + CoA [cytosol]
   Genes: GPAT4

150. (arm) (arm_HMR_0520)
   hexacosanoyl-CoA + sn-glycerol-3-phosphate → pmet_HMR_0520  (cytosol)
   Genes: GPAM or GPAT3 or GPAT4

151. (No1) (HMR_0520No1)
   0.0030259 prot_Q9HCL2 [extracellular] + pmet_HMR_0520 [cytosol] → 1-acylglycerol-3P-hexacosa [cytosol] + CoA [cytosol]
   Genes: GPAM

152. (No2) (HMR_0520No2)
   0.0030259 prot_Q53EU6 [extracellular] + pmet_HMR_0520 [cytosol] → 1-acylglycerol-3P-hexacosa [cytosol] + CoA [cytosol]
   Genes: GPAT3

153. (No3) (HMR_0520No3)
   0.0030259 prot_Q86UL3 [extracellular] + pmet_HMR_0520 [cytosol] → 1-acylglycerol-3P-hexacosa [cytosol] + CoA [cytosol]
   Genes: GPAT4

154. (arm) (arm_HMR_0521)
   hexacosenoyl-CoA + sn-glycerol-3-phosphate → pmet_HMR_0521  (cytosol)
   Genes: GPAM or GPAT3 or GPAT4

155. (No1) (HMR_0521No1)
   0.0030259 prot_Q9HCL2 [extracellular] + pmet_HMR_0521 [cytosol] → 1-acylglycerol-3P-hexecose [cytosol] + CoA [cytosol]
   Genes: GPAM

156. (No2) (HMR_0521No2)
   0.0030259 prot_Q53EU6 [extracellular] + pmet_HMR_0521 [cytosol] → 1-acylglycerol-3P-hexecose [cytosol] + CoA [cytosol]
   Genes: GPAT3

157. (No3) (HMR_0521No3)
   0.0030259 prot_Q86UL3 [extracellular] + pmet_HMR_0521 [cytosol] → 1-acylglycerol-3P-hexecose [cytosol] + CoA [cytosol]
   Genes: GPAT4